Butanoate metabolism in Microtetraspora glauca NBRC 14761
Subsystem of EMBL GEMs Microtetraspora glauca NBRC 14761, a genome-scale metabolic model of Microtetraspora glauca NBRC 14761. It holds 4 reactions and 5 genes.
The model file names no subsystems; reactions are grouped by the subsystem or pathway that their identifiers have in BiGG, VMH, KEGG or MetaCyc, so a group may be only a fragment of its pathway.

1. 4-hydroxybutanoyl-CoA dehydratase (4HBCOAH)
   4-Hydroxybutanoyl-CoA → H2O + Vinylacetyl-CoA  (cytosol)
   Genes: WP_061253986.1

2. Acetoin dehydrogenase (ACTD), EC 1.1.1.303
   NAD+ + R Acetoin → H+ + NADH + Diacetyl  (cytosol)
   Genes: WP_061254292.1

3. Acetoin dehydrogenase (ACTDa)
   NADP+ + R Acetoin → H+ + NADPH + Diacetyl  (cytosol)
   Genes: WP_061254292.1

4. HCO3 equilibration reaction (HCO3E), EC 4.2.1.1
   CO2 + H2O ⇌ H+ + Bicarbonate  (cytosol)
   Genes: WP_061255302.1 or WP_061257398.1 or WP_061258466.1 (can also be spontaneous)